Organism: Scytalidium lignicola. Proteins placed by automatic annotation (unreviewed entries).

Member: deoxyhypusine monooxygenase (EC 1.14.99.29). Genes: B7463_g6473 (A0A3E2H8X9)
  [eIF5A protein]-deoxyhypusine + AH2 + O2 = [eIF5A protein]-hypusine + A + H2O [RHEA:14101]

Pathway: eIF5A hypusination (protein modification) in Scytalidium lignicola.
